Organism: Microbacterium lemovicicum. Proteins placed by automatic annotation (unreviewed entries).

Member: cytochrome-c oxidase (EC 7.1.1.9). Genes: ctaD (CVS47_01195, A0A3Q9IXK8)
  4 Fe(II)-[cytochrome c] + O2 + 8 H(+)(in) = 4 Fe(III)-[cytochrome c] + 2 H2O + 4 H(+)(out) [RHEA:11436]

Pathway: oxidative phosphorylation (energy metabolism) in Microbacterium lemovicicum.
